Galactose metabolism in Perca fluviatilis

Class: Carbohydrate metabolism. Proteins placed by automatic annotation (unreviewed entries).

Member: aldose 1-epimerase (EC 5.1.3.3). Genes: PFLUV_G00227660 (A0A6A5EJN1)
  alpha-D-glucose = beta-D-glucose [RHEA:10264]
  alpha-D-galactose = beta-D-galactose [RHEA:28675]
Member: UDP-glucose--hexose-1-phosphate uridylyltransferase (EC 2.7.7.12). Genes: PFLUV_G00199710 (A0A6A5EGC6)
  alpha-D-galactose 1-phosphate + UDP-alpha-D-glucose = alpha-D-glucose 1-phosphate + UDP-alpha-D-galactose [RHEA:13989]
Member: UDP-glucose 4-epimerase (EC 5.1.3.2); UDP-N-acetylglucosamine 4-epimerase (EC 5.1.3.7). Genes: PFLUV_G00235530 (A0A6A5EGD7)
  UDP-alpha-D-glucose = UDP-alpha-D-galactose [RHEA:22168]
  UDP-N-acetyl-alpha-D-glucosamine = UDP-N-acetyl-alpha-D-galactosamine [RHEA:20517]
